Organism: Morganella psychrotolerans. Proteins placed by automatic annotation (unreviewed entries).

Sub-pathway: S-adenosyl-L-methionine from L-methionine
Step 1 of 1: methionine adenosyltransferase (EC 2.5.1.6). Genes: metK (AYY18_08315, A0A1B8H7Q2)
  L-methionine + ATP + H2O = S-adenosyl-L-methionine + phosphate + diphosphate [RHEA:21080]

Pathway: S-adenosyl-L-methionine biosynthesis (amino-acid biosynthesis) in Morganella psychrotolerans.
